7-cyano-7-deazaguanine biosynthesis in Ostreibacterium oceani

Class: Purine metabolism. Proteins placed by automatic annotation (unreviewed entries).

Member: 6-carboxytetrahydropterin synthase (EC 4.1.2.50). Genes: GCU85_01150 (A0A6N7EV82)
  7,8-dihydroneopterin 3'-triphosphate + H2O = 6-carboxy-5,6,7,8-tetrahydropterin + triphosphate + acetaldehyde + 2 H(+) [RHEA:27966]
Member: 7-carboxy-7-deazaguanine synthase (EC 4.3.99.3). Genes: queE (GCU85_01145, A0A6N7EXZ5)
  6-carboxy-5,6,7,8-tetrahydropterin + H(+) = 7-carboxy-7-carbaguanine + NH4(+) [RHEA:27974]
Member: 7-cyano-7-deazaguanine synthase (EC 6.3.4.20). Genes: queC (GCU85_01155, A0A6N7EUY9)
  7-carboxy-7-carbaguanine + NH4(+) + 2 ATP = 7-cyano-7-carbaguanine + 2 AMP + 2 diphosphate + 2 H(+) [RHEA:27982]
